# Phenylalanine metabolism - Methanospirillum purgamenti
KEGG pathway mrtj00360
Organism: Methanospirillum purgamenti (Prokaryotes > Archaea > Methanobacteriota > Methanospirillum)
The steps and any description are KEGG's general ones. This genome's genes are matched to them by orthology.
Class: Metabolism > Amino acid metabolism

Reactions
  Phenylacetic acid => Phenylacetyl-CoA. ATP + Phenylacetic acid + CoA <=> AMP + Diphosphate + Phenylacetyl-CoA (R02539, EC 6.2.1.30). Catalysed by phenylacetate-CoA ligase: KHC33_06335, KHC33_06340.
  Phenylacetyl-CoA => Phenylacetic acid. Phenylacetyl-CoA + H2O <=> Phenylacetic acid + CoA (R09840, EC 3.1.2.-). Catalysed by acyl-CoA thioesterase: KHC33_07525.
  Phenylpyruvate <=> L-Phenylalanine. L-Phenylalanine + 2-Oxoglutarate <=> Phenylpyruvate + L-Glutamate (R00694, EC 2.6.1.1, 2.6.1.9). Catalysed by aspartate aminotransferase: KHC33_00040, KHC33_07485, KHC33_09155; histidinol-phosphate aminotransferase: KHC33_00455.
  L-Phenylalanine => 2-Phenylacetamide. L-Phenylalanine + Oxygen <=> 2-Phenylacetamide + CO2 (R00698, EC 1.11.1.21). Catalysed by catalase-peroxidase: katG (KHC33_16655).
